# Biotin metabolism - Halomonas litopenaei
KEGG pathway hlb00780
Organism: Halomonas litopenaei (Prokaryotes > Bacteria > other Gammaproteobacteria > Halomonas)
Genes are placed on KEGG's reference pathway by orthology. The organism may not use every step.
Only part of this genome's gene assignments is listed here.
Class: Metabolism > Metabolism of cofactors and vitamins

Reactions:
- Malonyl-[acp] methyl ester => 3-Ketoglutaryl-[acp] methyl ester. Malonyl-[acp] methyl ester + Malonyl-[acyl-carrier protein] <=> 3-Ketoglutaryl-[acp] methyl ester + CO2 + Acyl-carrier protein (R10115, EC 2.3.1.179, 2.3.1.41). Catalysed by 3-oxoacyl-[acyl-carrier-protein] synthase I: fabB (ACS8MR_18785); 3-oxoacyl-[acyl-carrier-protein] synthase II: fabF (ACS8MR_08040).
- Glutaryl-[acp] methyl ester => 3-Ketopimeloyl-[acp] methyl ester. Glutaryl-[acp] methyl ester + Malonyl-[acyl-carrier protein] <=> 3-Ketopimeloyl-[acp] methyl ester + CO2 + Acyl-carrier protein (R10119, EC 2.3.1.179, 2.3.1.41). Catalysed by 3-oxoacyl-[acyl-carrier-protein] synthase I: fabB; 3-oxoacyl-[acyl-carrier-protein] synthase II: fabF.
- 8-Amino-7-oxononanoate => 7,8-Diaminononanoate. S-Adenosyl-L-methionine + 8-Amino-7-oxononanoate <=> S-Adenosyl-4-methylthio-2-oxobutanoate + 7,8-Diaminononanoate (R03231, EC 2.6.1.62). Catalysed by adenosylmethionine---8-amino-7-oxononanoate aminotransferase: bioA (ACS8MR_07625).
